superoxide radicals degradation

Organism: Zea mays HP301
Source: MaizeGDB_E2P2_HP301 E2P2 pathway table (computationally predicted pathway/genome database)

Identifier: DETOX1-PWY
Synonyms: removal of superoxide radicals
Pathway class: Reactive Oxygen Species Degradation
Part of: reactive oxygen species degradation
Evidence in the reference record: experimental

Summary (from the reference record of this pathway):
General background: All organisms living in an aerobic environment are exposed to reactive oxygen species (ROS) that are formed through metabolic processes and various environmental stresses such as drought, air pollutants, UV light and high light intensities, chilling temperatures and external chemicals [PMID 11997379]. ROS such as superoxide- and hydroxyl radicals as well as hydrogen peroxide can cause significant damage to cell organelles accommodating vital metabolic processes such as photosynthesis and respiration. Plants have developed a defense system to face oxidative stress and scavenge oxidative radicals in form of enzymes that can detoxify ROS, such as superoxide dismutase (SOD) and catalase (CAT) (this pathway). Active oxygen species are produced during the beta-oxidation of fatty acids or as a result of photorespiration [PMID 8819328]. Arabidopsis thaliana, a member of the mustard family (oilseed plants) stores energy reserves preliminary as lipids that undergo β-oxidation during germination. As a result of that metabolic process H2O2 is produced which is detoxified by catalase. Superoxide radicals are by-products of any electron chain operating in plant cells which are disposed by superoxide dismutase. As a result ROS can be found in any compartment of the cell and plants have developed small gene families encoding for SOD and CAT that are operating in the various cell compartments [PMID 9765550] [PMID 9214587]. About the pathway: SOD's represent the first line of defense against ROS converting superoxide radicals to hydrogen peroxide and water. SOD's are differentiated with regard to their metal cofactor. There are iron-dependent, manganese-dependent and copper/zinc-dependent SOD's found in plants which differ not only by their metal cofactor but also by their subcellular location. FeSOD's are located in chloroplasts and are regarded as the most ancient SOD group. MnSOD's are found in the mitochondrion and the peroxisome and are structurally very similar to FeSOD's. The last group, the Cu-ZnSOD's operates in chloroplasts, the cytosol and even extracellular space. They are structurally very different from the other two SOD groups because of the different electrical properties of copper in comparison to iron or manganese that caused a major structural change of the protein [PMID 11997379]. To date seven SOD's have been identified Arabidopsis, three of them iron-dependent, three having copper as metal cofactor and one manganese-dependent SOD [PMID 1731963] [PMID 2263641] [PMID 9765550]. It has been demonstrated that a copper-chaperone (AtCCS, At1g12520) is crucial for the activation of all three Cu/Zn-dependent SOD's in Arabdiopsis. The SOD holoenzyme usually constitutes either a homodimer or a homotetramer. However, the exact composition of the SOD's in Arabidopsis is currently not known and remains to be verified (here displayed as polypeptides). Catalase is second in the defense line against active oxygen converting hydrogen peroxide into water and oxygen. Three genes encoding subunits of catalase and at least 6 catalase isoenzymes have been identified in Arabidopsis so far [PMID 12232134] [PMID 9214587] [PMID 8819328] [PMID 8668130]. Besides their implication in detoxifying ROS, catalase is thought to play a role in the signal transduction pathway in plants leading to the development of SAR (systemic aquired resistance) [PMID 7953568]. The functional protein of catalase is a tetramer but the question whether it exists as homo- or heterotetramer of the corresponding subunits remains to be investigated.

Steps:
1. 2 superoxide + 2 H+ => hydrogen peroxide + dioxygen (EC 1.15.1.1; SUPEROX-DISMUT-RXN; location: periplasm (sensu Gram-negative Bacteria), cytosol)
   enzyme: superoxide dismutase, encoded by Zm00027ab009300, Zm00027ab017120, Zm00027ab039360, Zm00027ab081680, Zm00027ab243870, Zm00027ab275620, Zm00027ab290260, Zm00027ab334870, Zm00027ab351590, Zm00027ab382010, Zm00027ab383740, Zm00027ab399760, Zm00027ab418140
2. 2 hydrogen peroxide => 2 H2O + dioxygen (EC 1.11.1.6, 1.11.1.21; CATAL-RXN; location: periplasm (sensu Gram-negative Bacteria), cytosol)
   no enzyme is linked to this step in the database

Genes (13): Zm00027ab009300, Zm00027ab017120, Zm00027ab039360, Zm00027ab081680, Zm00027ab243870, Zm00027ab275620, Zm00027ab290260, Zm00027ab334870, Zm00027ab351590, Zm00027ab382010, Zm00027ab383740, Zm00027ab399760, Zm00027ab418140
